Cofactor and Prosthetic Group Biosynthesis in Jannaschia sp. CCS1
Subsystem of KBase model GCF_000013565.1, a genome-scale metabolic model of Jannaschia sp. CCS1. It holds 5 reactions and 4 genes.
The model file names no subsystems; reactions are grouped by the subsystem or pathway that their identifiers have in BiGG, VMH, KEGG or MetaCyc, so a group may be only a fragment of its pathway.

- NADH + H+ + 2-C-methyl-D-erythritol2-4-cyclodiphosphate -> H2O + NAD + 1-Hydroxy-2-methyl-2-butenyl 4-diphosphate in the cytosol. 2C-methyl-D-erythritol 2,4 cyclodiphosphate dehydratase, encoded by JANN_RS09815.
- ATP + L-Tyrosine + L-Cysteine + 1-deoxy-D-xylulose5-phosphate -> H2O + CO2 + PPi + AMP + L-Alanine + 2 H+ + 4-Methyl-5--2-phosphoethyl-thiazole + 4-Hydroxy-benzylalcohol in the cytosol. thiazole phosphate synthesis, encoded by JANN_RS11965 and JANN_RS04630.
- S-Adenosyl-L-methionine + 2 H+ + Cobalt-precorrin 2 <-> S-Adenosyl-homocysteine + Cobalt-precorrin 3 in the cytosol. Cobalt-precorrin-2 C(20)-methyltransferase (EC 2.1.1.151), encoded by JANN_RS14845.
- H2O + NAD + AIR -> NADH + 2 Formate + 4 H+ + 4-Amino-5-phosphomethyl-2-methylpyrimidine in the cytosol. 4-amino-2-methyl-5-phosphomethylpyrimidine synthetase, no gene assigned.
- S-Adenosyl-L-methionine + 2-Demethylmenaquinone 8 -> S-Adenosyl-homocysteine + H+ + Menaquinone 8 in the cytosol. S-adenosylmethione:2-demethylmenaquinone methyltransferase, no gene assigned.